Organism: Exophiala dermatitidis NIH/UT8656. Proteins placed by automatic annotation (unreviewed entries).

Member: pyridoxal 5'-phosphate synthase (glutamine hydrolyzing) (EC 4.3.3.6). Genes: HMPREF1120_05032 (H6BZB4)
  aldehydo-D-ribose 5-phosphate + D-glyceraldehyde 3-phosphate + L-glutamine = pyridoxal 5'-phosphate + L-glutamate + phosphate + 3 H2O + H(+) [RHEA:31507]

Pathway: pyridoxal 5'-phosphate biosynthesis (cofactor biosynthesis) in Exophiala dermatitidis NIH/UT8656.
